Nucleotide metabolism > purines > salvage pathway > adenine phosphoribosyltransferase
Ceratophyllum demersum, MapMan bin assignment (PLAZA 5.0)

Identifier: 6.1.3.1
Parent bin: Nucleotide metabolism > purines > salvage pathway

Genes assigned to this bin (5):
CDE04G0562, CDE04G1066, CDE07G2031, CDE12G0540, CDE12G0655
